Riboflavin biosynthesis in Legionella waltersii

Class: Cofactor biosynthesis. Proteins placed by automatic annotation (unreviewed entries).

Sub-pathway: 2-hydroxy-3-oxobutyl phosphate from D-ribulose 5-phosphate
Step 1 of 1: 3,4-dihydroxy-2-butanone-4-phosphate synthase (EC 4.1.99.12); GTP cyclohydrolase II (EC 3.5.4.25). Genes: ribA (Lwal_2547, A0A0W1A309)
  D-ribulose 5-phosphate = (2S)-2-hydroxy-3-oxobutyl phosphate + formate + H(+) [RHEA:18457]
  GTP + 4 H2O = 2,5-diamino-6-hydroxy-4-(5-phosphoribosylamino)-pyrimidine + formate + 2 phosphate + 3 H(+) [RHEA:23704]

Sub-pathway: 5-amino-6-(D-ribitylamino)uracil from GTP
Step 2 of 4: diaminohydroxyphosphoribosylaminopyrimidine deaminase (EC 3.5.4.26); 5-amino-6-(5-phosphoribosylamino)uracil reductase (EC 1.1.1.193). Genes: ribD (Lwal_2549, A0A0W1A2P8)
  2,5-diamino-6-hydroxy-4-(5-phosphoribosylamino)-pyrimidine + H2O + H(+) = 5-amino-6-(5-phospho-D-ribosylamino)uracil + NH4(+) [RHEA:21868]
  5-amino-6-(5-phospho-D-ribitylamino)uracil + NADP(+) = 5-amino-6-(5-phospho-D-ribosylamino)uracil + NADPH + H(+) [RHEA:17845]

Sub-pathway: riboflavin from 2-hydroxy-3-oxobutyl phosphate and 5-amino-6-(D-ribitylamino)uracil
Step 1 of 2: 6,7-dimethyl-8-ribityllumazine synthase (EC 2.5.1.78). Genes: ribH (Lwal_2546, A0A0W1A2U3)
  (2S)-2-hydroxy-3-oxobutyl phosphate + 5-amino-6-(D-ribitylamino)uracil = 6,7-dimethyl-8-(1-D-ribityl)lumazine + phosphate + 2 H2O + H(+) [RHEA:26152]

Not placed at a step:
Other members. Genes: Lwal_2712 (A0A0W1A000)
